One subsystem of Gut microbiome atlas model msp_1092, a genome-scale metabolic model of unclassified Sutterellaceae (metagenomic species pangenome msp_1092): 72 reactions.
The model file names no subsystems; reactions are grouped by the subsystem or pathway that their identifiers have in BiGG, VMH, KEGG or MetaCyc, so a group may be only a fragment of its pathway.

reaction | equation | compartment | EC | gene rule | PMID
ATP phosphohydrolase (protein-secreting) | H2O + ATP → ADP + Phosphate + H+ | cytosol | 3.6.1.3, 3.6.1.5, 3.6.1.8, 3.6.1.15, 3.6.3.1, 3.6.3.2, 3.6.3.3, 3.6.3.4, 3.6.3.5, 3.6.3.6, 3.6.3.7, 3.6.3.8, 3.6.3.9, 3.6.3.10, 3.6.3.11, 3.6.3.12, 3.6.3.14, 3.6.3.15, 3.6.3.16, 3.6.3.17, 3.6.3.18, 3.6.3.19, 3.6.3.20, 3.6.3.21, 3.6.3.22, 3.6.3.23, 3.6.3.24, 3.6.3.25, 3.6.3.26, 3.6.3.27, 3.6.3.28, 3.6.3.29, 3.6.3.30, 3.6.3.31, 3.6.3.32, 3.6.3.33, 3.6.3.34, 3.6.3.35, 3.6.3.36, 3.6.3.37, 3.6.3.38, 3.6.3.39, 3.6.3.40, 3.6.3.41, 3.6.3.42, 3.6.3.43, 3.6.3.44, 3.6.3.46, 3.6.3.47, 3.6.3.48, 3.6.3.49, 3.6.3.50, 3.6.3.51, 3.6.3.52, 3.6.3.53, 3.6.4.1, 3.6.4.2, 3.6.4.3, 3.6.4.4, 3.6.4.5, 3.6.4.6, 3.6.4.7, 3.6.4.8, 3.6.4.9, 3.6.4.10, 3.6.4.11, 3.6.1.- | - | -
ATP pyrophosphohydrolase | H2O + ATP → PPi + AMP | cytosol | 3.6.1.8 | - | -
ATP pyrophosphate-lyase (cyclizing) | ATP → PPi + cAMP | cytosol | 4.6.1.1 | - | -
Adenosine 3',5'-phosphate 5'-nucleotidohydrolase | H2O + cAMP → AMP | cytosol | 3.1.4.17 | - | -
P1,P4-Bis(5'-nucleosyl)-tetraphosphate nucleotidebisphosphohydrolase | H2O + AppppA → 2 ADP | cytosol | 3.6.1.41 | - | -
ATP:AMP phosphotransferase | ATP + AMP ⇌ 2 ADP | cytosol | 2.7.4.3 | - | -
ATP:carbamate phosphotransferase | ATP + CO2 + NH3 ⇌ ADP + H+ + Carbamoylphosphate | cytosol | 2.7.2.2 | - | -
AMP phosphoribohydrolase | H2O + AMP ⇌ ribose-5-phosphate + Adenine | cytosol | 3.2.2.4 | - | -
AMP:pyrophosphate phosphoribosyltransferase | PRPP + Adenine → PPi + AMP | cytosol | 2.4.2.7, 2.4.2.8 | - | -
Adenosine ribohydrolase | H2O + Adenosine ⇌ D-Ribose + Adenine | cytosol | 3.2.2.1, 3.2.2.7, 3.2.2.8 | - | -
Guanosine ribohydrolase | H2O + Guanosine ⇌ D-Ribose + Guanine | cytosol | 3.2.2.1, 3.2.2.8 | - | -
Inosine ribohydrolase | H2O + Inosine ⇌ D-Ribose + HYXN | cytosol | 3.2.2.1, 3.2.2.2, 3.2.2.8 | - | -
Xanthosine ribohydrolase | H2O + Xanthosine ⇌ D-Ribose + XAN | cytosol | 3.2.2.1, 3.2.2.8 | - | -
XMP:pyrophosphate phosphoribosyltransferase | PRPP + XAN → PPi + XMP | cytosol | 2.4.2.22, 2.4.2.8 | - | -
IMP:NAD+ oxidoreductase | H2O + NAD + IMP ⇌ NADH + H+ + XMP | cytosol | 1.1.1.205 | - | -
Xanthosine-5'-phosphate:ammonia ligase (AMP-forming) | ATP + NH3 + XMP ⇌ PPi + AMP + H+ + GMP | cytosol | 6.3.4.1, 6.3.5.2 | - | -
ATP:(d)GMP phosphotransferase | ATP + GMP ⇌ ADP + GDP | cytosol | 2.7.4.8 | - | -
NADH:guanosine-5'-phosphate oxidoreductase(deaminating) | NADPH + 2 H+ + GMP → NADP + NH3 + IMP | cytosol | 1.6.6.8, 1.7.1.7 | - | -
Inosine 5'-monophosphate phosphohydrolase | H2O + IMP → Phosphate + H+ + Inosine | cytosol | 3.1.3.5, 3.1.3.5 | - | -
inosine:orthophosphate ribosyltransferase | Phosphate + H+ + Inosine ⇌ HYXN + Ribose 1-phosphate | cytosol | 2.4.2.1, 2.4.2.15 | - | -
Deoxyinosine:orthophosphate ribosyltransferase | Phosphate + H+ + Deoxyinosine ⇌ HYXN + deoxyribose-1-phosphate | cytosol | 2.4.2.1, 2.4.2.4 | - | -
Deoxyguanosine:orthophosphate ribosyltransferase | Phosphate + H+ + Deoxyguanosine ⇌ Guanine + deoxyribose-1-phosphate | cytosol | 2.4.2.1, 2.4.2.4 | - | -
GMP:pyrophosphate phosphoribosyltransferase | PRPP + Guanine → PPi + GMP | cytosol | 2.4.2.7, 2.4.2.8, 2.4.2.22 | - | -
Guanosine 5'-monophosphate phosphohydrolase | H2O + GMP → Phosphate + H+ + Guanosine | cytosol | 3.1.3.5, 3.1.3.5 | - | -
guanosine:orthophosphate ribosyltransferase | Phosphate + H+ + Guanosine ⇌ Guanine + Ribose 1-phosphate | cytosol | 2.4.2.1, 2.4.2.15 | - | -
Adenosine:orthophosphate ribosyltransferase | Phosphate + H+ + Adenosine ⇌ Adenine + Ribose 1-phosphate | cytosol | 2.4.2.1 | - | -
Deoxyadenosine:orthophosphate ribosyltransferase | Phosphate + H+ + Deoxyadenosine ⇌ Adenine + deoxyribose-1-phosphate | cytosol | 2.4.2.1, 2.4.2.4 | - | -
Xanthosine:orthophosphate ribosyltransferase | Phosphate + H+ + Xanthosine ⇌ XAN + Ribose 1-phosphate | cytosol | 2.4.2.1 | - | -
IMP 1,2-hydrolase (decyclizing) | H2O + IMP ⇌ FAICAR | cytosol | 3.5.4.10 | - | -
IMP:L-aspartate ligase (GDP-forming) | GTP + L-Aspartate + IMP ⇌ Phosphate + GDP + 2 H+ + Adenylosuccinate | cytosol | 6.3.4.4 | - | -
N6-(1,2-Dicarboxyethyl)AMP AMP-lyase | Adenylosuccinate ⇌ AMP + Fumarate | cytosol | 4.3.2.2 | - | -
1-(5'-Phosphoribosyl)-5-amino-4-(N-succinocarboxamide)-imidazole | SAICAR ⇌ Fumarate + AICAR | cytosol | 4.3.2.2 | - | -
10-Formyltetrahydrofolate:5'-phosphoribosyl-5-amino-4- | 10-Formyltetrahydrofolate + AICAR → Tetrahydrofolate + FAICAR | cytosol | 2.1.2.3 | - | -
Xanthosine-5'-phosphate:L-glutamine amido-ligase (AMP-forming) | H2O + ATP + L-Glutamine + XMP → PPi + AMP + L-Glutamate + H+ + GMP | cytosol | 6.3.5.2 | - | -
Xanthosine 5'-phosphate phosphohydrolase | H2O + XMP → Phosphate + H+ + Xanthosine | cytosol | 3.1.3.5, 3.1.3.5 | - | -
Adenosine 5'-monophosphate phosphohydrolase | H2O + AMP → Phosphate + H+ + Adenosine | cytosol | 3.1.3.5, 3.1.3.5 | - | -
ATP:adenosine 5'-phosphotransferase | ATP + Adenosine → ADP + AMP | cytosol | 2.7.1.20, 2.7.1.74 | - | -
Adenosine aminohydrolase | H2O + H+ + Adenosine → NH3 + Inosine | cytosol | 3.5.4.4 | - | -
P1,P3-Bis(5'-adenosyl) triphosphate adenylohydrolase | H2O + ApppA → ADP + AMP | cytosol | 3.6.1.29 | - | -
ATP:nucleoside-diphosphate phosphatransferase | ATP + GDP ⇌ ADP + GTP | cytosol | 2.7.4.6 | - | -
ATP:nucleoside-diphosphate phosphatransferase | ATP + NDP ⇌ ADP + NTP | cytosol | 2.7.4.6 | - | -
Guanosine 5'-triphosphate pyrophosphohydrolase | H2O + GTP → PPi + GMP | cytosol | 3.6.1.8, 3.6.1.19 | - | -
ATP:GTP 3'-pyrophosphotransferase | ATP + GTP → AMP + Guanosine 5'-triphosphate,3'-diphosphate | cytosol | 2.7.6.5 | - | -
Guanosine 3'-diphosphate 5'-triphosphate 5'-phosphohydrolase | H2O + Guanosine 5'-triphosphate,3'-diphosphate → Phosphate + H+ + Guanosine 3',5'-bis(diphosphate) | cytosol | 3.6.1.11, 3.6.1.40 | - | -
Guanosine-3',5'-bis(diphosphate) 3'-pyrophosphohydrolase | H2O + Guanosine 3',5'-bis(diphosphate) → PPi + GDP | cytosol | 3.1.7.2 | - | -
GTP pyrophosphate-lyase (cyclizing) | GTP → PPi + cGMP | cytosol | 4.6.1.1, 4.6.1.2 | - | -
3'-Phosphoadenylylsulfate nucleotidohydrolase | H2O + 3-phosphoadenylylsulfate → Adenosine 3-5-bisphosphate + Sulfate + H+ | cytosol | 3.6.1.9, 3.6.2.2 | - | -
ATP:nucleoside-diphosphate phosphatransferase | ATP + IDP ⇌ ADP + ITP | cytosol | 2.7.4.6 | - | -
Inosine 5'-triphosphate pyrophosphohydrolase | H2O + ITP → PPi + IMP | cytosol | 3.6.1.8, 3.6.1.19 | - | -
ADPribose ribophosphohydrolase | H2O + ADPribose → AMP + ribose-5-phosphate | cytosol | 3.6.1.13 | - | -
5-Phosphoribosylamine:pyrophosphate phosphoribosyltransferase | H2O + L-Glutamine + PRPP → PPi + L-Glutamate + 5-Phosphoribosylamine | cytosol | 2.4.2.14 | - | -
5-Phospho-D-ribosylamine:glycine ligase (ADP-forming) | ATP + Glycine + 5-Phosphoribosylamine → ADP + Phosphate + H+ + GAR | cytosol | 6.3.4.13 | - | -
10-Formyltetrahydrofolate:5'-phosphoribosylglycinamide | 10-Formyltetrahydrofolate + GAR → H+ + Tetrahydrofolate + N-Formyl-GAR | cytosol | 2.1.2.2 | - | -
5'-Phosphoribosylformylglycinamide:L-glutamine amido-ligase | H2O + ATP + L-Glutamine + N-Formyl-GAR → ADP + Phosphate + L-Glutamate + H+ + 5'-Phosphoribosylformylglycinamidine | cytosol | 6.3.5.3 | - | -
2-(Formamido)-N1-(5-phosphoribosyl)acetamidine cyclo-ligase | ATP + 5'-Phosphoribosylformylglycinamidine ⇌ ADP + Phosphate + H+ + AIR | cytosol | 6.3.3.1 | - | -
5-amino-1-(5-phospho-D-ribosyl)imidazole:carbon-dioxide ligase | ATP + H2CO3 + AIR → ADP + Phosphate + 2 H+ + 5-phosphoribosyl-5-carboxyaminoimidazole | cytosol | 6.3.4.18 | - | -
allantoate amidinohydrolase (decarboxylating) | H2O + 2 H+ + Allantoate → CO2 + NH3 + Ureidoglycine | cytosol | 3.5.3.9 | - | -
Ureidoglycine aminohydrolase | H2O + Ureidoglycine ⇌ NH3 + Ureidoglycolate | cytosol | 3.5.3.9 | - | -
Deoxyadenosine aminohydrolase | H2O + H+ + Deoxyadenosine → NH3 + Deoxyinosine | cytosol | 3.5.4.4 | - | -
XTP pyrophosphohydrolase | H2O + XTP → PPi + XMP | cytosol | 3.6.1.19 | - | -
ATP:nucleoside-diphosphate phosphatransferase | ATP + dIDP ⇌ ADP + dITP | cytosol | 2.7.4.6 | - | -
2'-Deoxyinosine-5'-triphosphate pyrophosphohydrolase | H2O + dITP → PPi + dIMP | cytosol | 3.6.1.19 | - | -
1-(5'-Phosphoribosyl)-5-amino-4-imidazolecarboxamide:pyrophosphate | PRPP + 5-Amino-4-imidazolecarboxyamide → PPi + AICAR | cytosol | 2.4.2.7 | - | -
1-(5-Phosphoribosyl)-5-amino-4-carboxyimidazole:L-aspartate ligase | ATP + L-Aspartate + 5'-Phosphoribosyl-4-carboxy-5-aminoimidazole → ADP + Phosphate + 2 H+ + SAICAR | cytosol | 6.3.2.6 | - | -
5-carboxyamino-1-(5-phospho-D-ribosyl)imidazole carboxymutase | 5'-Phosphoribosyl-4-carboxy-5-aminoimidazole → H+ + 5-phosphoribosyl-5-carboxyaminoimidazole | cytosol | 5.4.99.18 | - | -
Ribonucleotide reductase: GDP | GDP + trdrd → H2O + dGDP + trdox | cytosol | 1.17.4.1 | - | -
ATP:nucleoside-diphosphate phosphatransferase | ATP + dGDP ⇌ ADP + dGTP | cytosol | 2.7.4.6 | - | -
2'-Deoxyguanosine 5'-triphosphate pyrophosphohydrolase | H2O + dGTP → PPi + dGMP | cytosol | 3.6.1.19 | - | -
2'-Deoxyguanosine 5'-monophosphate phosphohydrolase | H2O + dGMP → Phosphate + H+ + Deoxyguanosine | cytosol | 3.1.3.5, 3.1.3.5 | - | -
dGTP triphosphohydrolase | H+ + Deoxyguanosine + Triphosphate → H2O + dGTP | cytosol | 3.1.5.1 | - | -
ATP:(d)GMP phosphotransferase | ATP + dGMP ⇌ ADP + dGDP | cytosol | 2.7.4.12, 2.7.4.8 | - | -
Ribonucleotide reductase: GTP | GTP + trdrd → H2O + dGTP + trdox | cytosol | 1.17.4.2 | - | -

Subsystem: Purine metabolism